Organism: Venustampulla echinocandica. Proteins placed by automatic annotation (unreviewed entries).

Sub-pathway: 3,4-dihydroxybenzoate from 3-dehydroquinate
Step 1 of 2: 3-dehydroquinate dehydratase (EC 4.2.1.10). Genes: qutE (BP5553_00948, A0A370TZL0)
  3-dehydroquinate = 3-dehydroshikimate + H2O [RHEA:21096]

Pathway: 3,4-dihydroxybenzoate biosynthesis (aromatic compound metabolism) in Venustampulla echinocandica.
